7-cyano-7-deazaguanine biosynthesis in Moraxella cuniculi DSM 21768

Class: Purine metabolism. Proteins placed by automatic annotation (unreviewed entries).

Member: 6-carboxytetrahydropterin synthase (EC 4.1.2.50). Genes: SAMN02745664_11355 (A0A1N7FJK8)
  7,8-dihydroneopterin 3'-triphosphate + H2O = 6-carboxy-5,6,7,8-tetrahydropterin + triphosphate + acetaldehyde + 2 H(+) [RHEA:27966]
Member: 7-carboxy-7-deazaguanine synthase (EC 4.3.99.3). Genes: queE (SAMN02745664_11035, A0A1N7F6P8)
  6-carboxy-5,6,7,8-tetrahydropterin + H(+) = 7-carboxy-7-carbaguanine + NH4(+) [RHEA:27974]
Member: 7-cyano-7-deazaguanine synthase (EC 6.3.4.20). Genes: queC (SAMN02745664_11738, A0A1N7FUL2)
  7-carboxy-7-carbaguanine + NH4(+) + 2 ATP = 7-cyano-7-carbaguanine + 2 AMP + 2 diphosphate + 2 H(+) [RHEA:27982]
